Pathway: Pantothenate and CoA biosynthesis - Pseudomonas graminis
KEGG pathway pgg00770
Organism: Pseudomonas graminis (Prokaryotes > Bacteria > other Gammaproteobacteria > Pseudomonas)
Genes are placed on KEGG's reference pathway by orthology. The organism may not use every step.
Class: Metabolism > Metabolism of cofactors and vitamins

## Coenzyme A biosynthesis, pantothenate => CoA (module M00120, complete in this genome)
Step 1: Pantothenate => D-4'-Phosphopantothenate. ATP + Pantothenate <=> ADP + D-4'-Phosphopantothenate (R03018, EC 2.7.1.33). Catalysed by type I pantothenate kinase: FX982_04724.
Step 2: D-4'-Phosphopantothenate => (R)-4'-Phosphopantothenoyl-L-cysteine. CTP + D-4'-Phosphopantothenate + L-Cysteine <=> CMP + Diphosphate + (R)-4'-Phosphopantothenoyl-L-cysteine (R04231, EC 6.3.2.5). Catalysed by phosphopantothenoylcysteine decarboxylase / phosphopantothenate---cysteine ligase: FX982_01618.
Step 3: (R)-4'-Phosphopantothenoyl-L-cysteine => Pantetheine 4'-phosphate. (R)-4'-Phosphopantothenoyl-L-cysteine <=> Pantetheine 4'-phosphate + CO2 (R03269, EC 4.1.1.36). Catalysed by phosphopantothenoylcysteine decarboxylase / phosphopantothenate---cysteine ligase: FX982_01618.
Step 4: Pantetheine 4'-phosphate <=> Dephospho-CoA. ATP + Pantetheine 4'-phosphate <=> Diphosphate + Dephospho-CoA (R03035, EC 2.7.7.3). Catalysed by pantetheine-phosphate adenylyltransferase: FX982_01299.
Step 5: Dephospho-CoA => CoA. ATP + Dephospho-CoA <=> ADP + CoA (R00130, EC 2.7.1.24). Catalysed by dephospho-CoA kinase: FX982_02192.

## Pantothenate biosynthesis, valine/L-aspartate => pantothenate (module M00119, partly present)
Step 1: L-Valine <=> 3-Methyl-2-oxobutanoic acid. L-Valine + 2-Oxoglutarate <=> 3-Methyl-2-oxobutanoic acid + L-Glutamate (R01214, EC 2.6.1.42). Catalysed by branched-chain amino acid aminotransferase: FX982_04258.
Step 2: 3-Methyl-2-oxobutanoic acid => 2-Dehydropantoate. 5,10-Methylenetetrahydrofolate + 3-Methyl-2-oxobutanoic acid + H2O <=> Tetrahydrofolate + 2-Dehydropantoate (R01226, EC 2.1.2.11). Catalysed by 3-methyl-2-oxobutanoate hydroxymethyltransferase: FX982_00856.
Step 3: 2-Dehydropantoate <=> (R)-Pantoate. (R)-Pantoate + NADP+ <=> 2-Dehydropantoate + NADPH + H+ (R02472, EC 1.1.1.169). Catalysed by 2-dehydropantoate 2-reductase: FX982_00557, FX982_04506.
Step 4: New starting compound: L-Aspartate => beta-Alanine. Reaction R00489. No gene is listed for this step.
Step 5: (R)-Pantoate + beta-Alanine => Pantothenate. ATP + (R)-Pantoate + beta-Alanine <=> AMP + Diphosphate + Pantothenate (R02473, EC 6.3.2.1). Catalysed by pantoate--beta-alanine ligase: FX982_00857.

## Further reactions
* 3-Aminopropanal => beta-Alanine. 3-Aminopropanal + NAD+ + H2O <=> beta-Alanine + NADH + H+ (R00904, EC 1.2.1.3). Catalysed by aldehyde dehydrogenase (NAD+): FX982_04884.
* Pantetheine 4'-phosphate <=> Dephospho-CoA. Dephospho-CoA + H2O <=> Pantetheine 4'-phosphate + AMP (R03036, EC 3.6.1.9). Catalysed by nucleoside triphosphate diphosphatase: FX982_00193.
* CoA + Apo-[acyl-carrier protein] => Acyl-carrier protein + Adenosine 3',5'-bisphosphate. CoA + Apo-[acyl-carrier protein] <=> Adenosine 3',5'-bisphosphate + Acyl-carrier protein (R01625, EC 2.7.8.7). Catalysed by enterobactin synthetase component D / holo-[acyl-carrier protein] synthase: FX982_00244.
* Acyl-carrier protein => Pantetheine 4'-phosphate + Apo-[acyl-carrier protein]. Acyl-carrier protein + H2O <=> Pantetheine 4'-phosphate + Apo-[acyl-carrier protein] (R01623, EC 3.1.4.14). Catalysed by acyl carrier protein phosphodiesterase: FX982_00521.
* Pyruvate => (S)-2-Acetolactate. (S)-2-Acetolactate + CO2 <=> 2 Pyruvate (R00226, EC 2.2.1.6). Catalysed by acetolactate synthase I/II/III large subunit: FX982_00478, FX982_00834; acetolactate synthase I/III small subunit: FX982_00833.
* (S)-2-Acetolactate => (R)-2,3-Dihydroxy-3-methylbutanoate. (R)-2,3-Dihydroxy-3-methylbutanoate + NADP+ <=> (S)-2-Acetolactate + NADPH + H+ (R04439, EC 1.1.1.86). Catalysed by ketol-acid reductoisomerase: FX982_00832.
* (R)-2,3-Dihydroxy-3-methylbutanoate => 3-Methyl-2-oxobutanoic acid. (R)-2,3-Dihydroxy-3-methylbutanoate <=> 3-Methyl-2-oxobutanoic acid + H2O (R04441, EC 4.2.1.9). Catalysed by dihydroxy-acid dehydratase: FX982_01307.
* 5,6-Dihydrouracil => 3-Ureidopropionate. 5,6-Dihydrouracil + H2O <=> 3-Ureidopropionate (R02269, EC 3.5.2.2). Catalysed by dihydropyrimidinase: FX982_01234.
* Pantetheine => Pantetheine 4'-phosphate. ATP + Pantetheine <=> ADP + Pantetheine 4'-phosphate (R02971, EC 2.7.1.33). Catalysed by type I pantothenate kinase: FX982_04724.
* N-((R)-Pantothenoyl)-L-cysteine => (R)-4'-Phosphopantothenoyl-L-cysteine. ATP + N-((R)-Pantothenoyl)-L-cysteine <=> ADP + (R)-4'-Phosphopantothenoyl-L-cysteine (R04391, EC 2.7.1.33). Catalysed by type I pantothenate kinase: FX982_04724.

## Modules complete in this genome
* Valine/isoleucine biosynthesis, pyruvate => valine / 2-oxobutanoate => isoleucine (M00019)
* Coenzyme A biosynthesis, pantothenate => CoA (M00120)
